# Vesicle trafficking > target membrane tethering > TRAPP (Trafficking-Protein-Particle) complexes > TRAPP-I/II/III complex-shared components > BET3 component

Organism: Chondrus crispus
Source: MapMan bin assignment (Mercator4 X4, Ensembl Plants 39)

Genes assigned to this bin (1):
- CHC_T00008483001 (hypothetical protein)

Identifier: 22.7.7.1.3
Parent bin: Vesicle trafficking > target membrane tethering > TRAPP (Trafficking-Protein-Particle) complexes > TRAPP-I/II/III complex-shared components
